CMP-3-deoxy-D-manno-octulosonate biosynthesis in Phorcysia thermohydrogeniphila

Class: Nucleotide-sugar biosynthesis. Proteins placed by automatic annotation (unreviewed entries).

Sub-pathway: CMP-3-deoxy-D-manno-octulosonate from 3-deoxy-D-manno-octulosonate and CTP
Step 1 of 1: 3-deoxy-manno-octulosonate cytidylyltransferase (EC 2.7.7.38). Genes: kdsB (CLV27_0095, A0A4R1GDV1)
  3-deoxy-alpha-D-manno-oct-2-ulosonate + CTP = CMP-3-deoxy-beta-D-manno-octulosonate + diphosphate [RHEA:23448]
